# OB02G28310 targets (part 2 of 3)

Organism: Oryza brachyantha
Source: PlantRegMap
Method: promoter motif matches that lie in conserved elements or pass the FunTFBS conservation filter

Targets with a motif in a conserved element, continued:
OB01G53350, OB01G53390, OB01G53400, OB01G53630, OB01G53740, OB01G53980, OB01G54000, OB01G54020, OB01G54040, OB01G54110, OB01G54120, OB01G54250, OB01G54400, OB01G54430, OB01G54440, OB01G54500, OB01G54560, OB01G54660, OB01G54710, OB01G54770, OB01G54780, OB01G54860, OB01G54950, OB01G54990, OB01G55000,
OB01G55010, OB01G55030, OB01G55050, OB01G55070, OB01G55100, OB01G55140, OB0216G10030, OB02G10080, OB02G10230, OB02G10260, OB02G10280, OB02G10420, OB02G10520, OB02G10570, OB02G10580, OB02G10620, OB02G10630, OB02G10690, OB02G10770, OB02G10830, OB02G10970, OB02G11010, OB02G11150, OB02G11200, OB02G11210,
OB02G11260, OB02G11300, OB02G11310, OB02G11430, OB02G11510, OB02G11560, OB02G11570, OB02G11660, OB02G11680, OB02G11730, OB02G11810, OB02G11820, OB02G11870, OB02G11960, OB02G11980, OB02G12080, OB02G12100, OB02G12120, OB02G12130, OB02G12260, OB02G12280, OB02G12380, OB02G12420, OB02G12590, OB02G12670,
OB02G12680, OB02G12760, OB02G12770, OB02G12890, OB02G12900, OB02G13000, OB02G13020, OB02G13040, OB02G13170, OB02G13190, OB02G13310, OB02G13390, OB02G13720, OB02G13760, OB02G13800, OB02G13810, OB02G13840, OB02G13860, OB02G13870, OB02G13880, OB02G14100, OB02G14170, OB02G14200, OB02G14210, OB02G14410,
OB02G14500, OB02G14570, OB02G14620, OB02G14660, OB02G14810, OB02G14870, OB02G14880, OB02G15040, OB02G15140, OB02G15150, OB02G15160, OB02G15180, OB02G15200, OB02G15260, OB02G15270, OB02G15310, OB02G15340, OB02G15400, OB02G15430, OB02G15440, OB02G15470, OB02G15600, OB02G15620, OB02G15660, OB02G15670,
OB02G15690, OB02G15880, OB02G15950, OB02G15980, OB02G16100, OB02G16110, OB02G16130, OB02G16290, OB02G16330, OB02G16370, OB02G16600, OB02G16810, OB02G16830, OB02G16890, OB02G16950, OB02G16980, OB02G17040, OB02G17080, OB02G17100, OB02G17110, OB02G17230, OB02G17260, OB02G17290, OB02G17310, OB02G17400,
OB02G17550, OB02G17580, OB02G17600, OB02G17740, OB02G17760, OB02G17830, OB02G17880, OB02G17890, OB02G18210, OB02G18280, OB02G18350, OB02G18390, OB02G18470, OB02G18530, OB02G18670, OB02G18910, OB02G18930, OB02G19100, OB02G19200, OB02G19350, OB02G19520, OB02G19620, OB02G19930, OB02G19940, OB02G20080,
OB02G20150, OB02G20160, OB02G20310, OB02G20350, OB02G20800, OB02G20960, OB02G20970, OB02G21010, OB02G21210, OB02G21730, OB02G21790, OB02G21910, OB02G22020, OB02G22080, OB02G22350, OB02G22370, OB02G22670, OB02G22720, OB02G22780, OB02G22900, OB02G22930, OB02G23000, OB02G23010, OB02G23110, OB02G23160,
OB02G23320, OB02G23350, OB02G23400, OB02G23440, OB02G23500, OB02G23540, OB02G23610, OB02G23680, OB02G24010, OB02G24080, OB02G24110, OB02G24440, OB02G24490, OB02G24520, OB02G24530, OB02G24660, OB02G24700, OB02G24720, OB02G24750, OB02G25250, OB02G25340, OB02G25370, OB02G25660, OB02G25670, OB02G25700,
OB02G25820, OB02G25900, OB02G26110, OB02G26180, OB02G26190, OB02G26200, OB02G26440, OB02G26490, OB02G26550, OB02G26770, OB02G26850, OB02G26870, OB02G26880, OB02G26910, OB02G27000, OB02G27010, OB02G27030, OB02G27060, OB02G27240, OB02G27290, OB02G27300, OB02G27350, OB02G27410, OB02G27420, OB02G27470,
OB02G27480, OB02G27580, OB02G27590, OB02G27640, OB02G27660, OB02G27750, OB02G27800, OB02G27810, OB02G27890, OB02G27920, OB02G27930, OB02G27980, OB02G28010, OB02G28050, OB02G28220, OB02G28280, OB02G28300, OB02G28320, OB02G28370, OB02G28390, OB02G28420, OB02G28630, OB02G28670, OB02G28690, OB02G28780,
OB02G28810, OB02G28830, OB02G28870, OB02G28900, OB02G28960, OB02G29030, OB02G29040, OB02G29130, OB02G29390, OB02G29400, OB02G29420, OB02G29440, OB02G29470, OB02G29480, OB02G29490, OB02G29580, OB02G29760, OB02G29780, OB02G29860, OB02G29880, OB02G29910, OB02G30040, OB02G30070, OB02G30140, OB02G30170,
OB02G30270, OB02G30300, OB02G30370, OB02G30670, OB02G30900, OB02G31020, OB02G31080, OB02G31090, OB02G31100, OB02G31160, OB02G31300, OB02G31330, OB02G31400, OB02G31530, OB02G31540, OB02G31580, OB02G31620, OB02G31690, OB02G31700, OB02G31740, OB02G31880, OB02G31940, OB02G32030, OB02G32060, OB02G32100,
OB02G32110, OB02G32140, OB02G32180, OB02G32520, OB02G32560, OB02G32790, OB02G32800, OB02G32940, OB02G32970, OB02G33010, OB02G33080, OB02G33100, OB02G33110, OB02G33140, OB02G33180, OB02G33190, OB02G33290, OB02G33320, OB02G33340, OB02G33460, OB02G33480, OB02G33500, OB02G33510, OB02G33630, OB02G33640,
OB02G33660, OB02G33680, OB02G33790, OB02G33810, OB02G33820, OB02G33840, OB02G33850, OB02G34160, OB02G34210, OB02G34220, OB02G34310, OB02G34390, OB02G34400, OB02G34490, OB02G34630, OB02G34760, OB02G34800, OB02G34840, OB02G34890, OB02G34900, OB02G34920, OB02G35000, OB02G35110, OB02G35230, OB02G35260,
OB02G35300, OB02G35410, OB02G35520, OB02G35570, OB02G35580, OB02G35620, OB02G35640, OB02G35650, OB02G35750, OB02G35790, OB02G35850, OB02G35860, OB02G35960, OB02G35970, OB02G36130, OB02G36190, OB02G36200, OB02G36210, OB02G36230, OB02G36250, OB02G36270, OB02G36410, OB02G36500, OB02G36510, OB02G36730,
OB02G37000, OB02G37060, OB02G37070, OB02G37160, OB02G37340, OB02G37380, OB02G37400, OB02G37430, OB02G37440, OB02G37450, OB02G37490, OB02G37600, OB02G37620, OB02G37640, OB02G37770, OB02G37860, OB02G37880, OB02G38150, OB02G38170, OB02G38230, OB02G38240, OB02G38350, OB02G38370, OB02G38420, OB02G38520,
OB02G38570, OB02G38600, OB02G38610, OB02G38640, OB02G38660, OB02G38670, OB02G38680, OB02G38720, OB02G38740, OB02G38780, OB02G38890, OB02G38950, OB02G38960, OB02G38970, OB02G39060, OB02G39090, OB02G39190, OB02G39210, OB02G39380, OB02G39410, OB02G39490, OB02G39500, OB02G39530, OB02G39550, OB02G39620,
OB02G39730, OB02G39740, OB02G39760, OB02G39790, OB02G39860, OB02G39900, OB02G39910, OB02G39950, OB02G40170, OB02G40190, OB02G40200, OB02G40210, OB02G40260, OB02G40280, OB02G40290, OB02G40340, OB02G40390, OB02G40410, OB02G40470, OB02G40520, OB02G40540, OB02G40640, OB02G40720, OB02G40860, OB02G40970,
OB02G41070, OB02G41100, OB02G41120, OB02G41150, OB02G41170, OB02G41340, OB02G41360, OB02G41400, OB02G41530, OB02G41560, OB02G41600, OB02G41700, OB02G41710, OB02G41780, OB02G42040, OB02G42330, OB02G42340, OB02G42400, OB02G42490, OB02G42550, OB02G42590, OB02G42640, OB02G42650, OB02G42660, OB02G42680,
OB02G42710, OB02G42720, OB02G42750, OB02G42770, OB02G42790, OB02G42940, OB02G42960, OB02G42990, OB02G43050, OB02G43100, OB02G43180, OB02G43190, OB02G43200, OB02G43250, OB02G43260, OB02G43370, OB02G43460, OB02G43470, OB02G43520, OB02G43590, OB02G43620, OB02G43690, OB02G43710, OB02G43740, OB02G43750,
OB02G43770, OB02G43780, OB02G43810, OB02G43840, OB02G43860, OB02G43970, OB02G43980, OB02G44060, OB02G44080, OB02G44190, OB02G44350, OB02G44450, OB02G44460, OB02G44480, OB02G44510, OB02G44570, OB02G44630, OB02G44700, OB02G44760, OB02G44780, OB02G44800, OB02G44810, OB02G44830, OB02G44920, OB02G44960,
OB02G45010, OB02G45050, OB02G45060, OB02G45090, OB02G45100, OB02G45220, OB02G45300, OB02G45340, OB02G45350, OB02G45400, OB02G45460, OB02G45570, OB03G10080, OB03G10120, OB03G10130, OB03G10170, OB03G10240, OB03G10260, OB03G10340, OB03G10620, OB03G10630, OB03G10690, OB03G10700, OB03G10710, OB03G10770,
OB03G10790, OB03G10820, OB03G10980, OB03G11100, OB03G11140, OB03G11190, OB03G11210, OB03G11230, OB03G11270, OB03G11280, OB03G11310, OB03G11350, OB03G11360, OB03G11400, OB03G11450, OB03G11580, OB03G11600, OB03G11780, OB03G11790, OB03G11820, OB03G11830, OB03G11860, OB03G11920, OB03G12000, OB03G12010,
OB03G12140, OB03G12290, OB03G12310, OB03G12330, OB03G12390, OB03G12430, OB03G12520, OB03G12620, OB03G12660, OB03G12670, OB03G12710, OB03G12790, OB03G12810, OB03G12830, OB03G12870, OB03G12880, OB03G12950, OB03G12990, OB03G13060, OB03G13070, OB03G13100, OB03G13220, OB03G13290, OB03G13380, OB03G13400,
OB03G13480, OB03G13510, OB03G13570, OB03G13790, OB03G13820, OB03G13940, OB03G14040, OB03G14120, OB03G14220, OB03G14270, OB03G14290, OB03G14350, OB03G14360, OB03G14430, OB03G14440, OB03G14460, OB03G14510, OB03G14570, OB03G14620, OB03G14670, OB03G14680, OB03G14710, OB03G14790, OB03G14870, OB03G14910,
OB03G14970, OB03G15030, OB03G15160, OB03G15170, OB03G15240, OB03G15270, OB03G15350, OB03G15390, OB03G15510, OB03G15520, OB03G15550, OB03G15580, OB03G15590, OB03G15700, OB03G15760, OB03G15770, OB03G15790, OB03G15810, OB03G15960, OB03G16000, OB03G16040, OB03G16330, OB03G16340, OB03G16430, OB03G16440,
OB03G16460, OB03G16470, OB03G16490, OB03G16510, OB03G16600, OB03G16610, OB03G16680, OB03G16720, OB03G16750, OB03G16770, OB03G16780, OB03G16880, OB03G16950, OB03G17030, OB03G17050, OB03G17210, OB03G17230, OB03G17260, OB03G17300, OB03G17310, OB03G17390, OB03G17400, OB03G17450, OB03G17460, OB03G17470,
OB03G17530, OB03G17560, OB03G17680, OB03G17770, OB03G17790, OB03G17830, OB03G17860, OB03G17930, OB03G18050, OB03G18060, OB03G18090, OB03G18130, OB03G18310, OB03G18320, OB03G18350, OB03G18550, OB03G18570, OB03G18620, OB03G18660, OB03G18730, OB03G18790, OB03G18850, OB03G19050, OB03G19110, OB03G19140,
OB03G19190, OB03G19200, OB03G19220, OB03G19430, OB03G19440, OB03G19490, OB03G19510, OB03G19610, OB03G19650, OB03G19670, OB03G19860, OB03G19970, OB03G19980, OB03G20000, OB03G20010, OB03G20110, OB03G20160, OB03G20250, OB03G20470, OB03G20540, OB03G20580, OB03G20600, OB03G20610, OB03G20740, OB03G20840,
OB03G20880, OB03G21020, OB03G21030, OB03G21090, OB03G21120, OB03G21160, OB03G21260, OB03G21370, OB03G21440, OB03G21480, OB03G21710, OB03G21770, OB03G21810, OB03G21930, OB03G21940, OB03G21970, OB03G22120, OB03G22180, OB03G22300, OB03G22320, OB03G22390, OB03G22420, OB03G22510, OB03G22630, OB03G22640,
OB03G22950, OB03G23010, OB03G23120, OB03G23130, OB03G23290, OB03G23340, OB03G23390, OB03G23400, OB03G23420, OB03G23510, OB03G23590, OB03G23670, OB03G23710, OB03G23720, OB03G23750, OB03G23810, OB03G23860, OB03G23870, OB03G23970, OB03G23990, OB03G24060, OB03G24080, OB03G24100, OB03G24190, OB03G24200,
OB03G24230, OB03G24310, OB03G24320, OB03G24420, OB03G24440, OB03G24460, OB03G24600, OB03G24650, OB03G24710, OB03G24790, OB03G24820, OB03G24850, OB03G24930, OB03G24950, OB03G24980, OB03G24990, OB03G25080, OB03G25090, OB03G25100, OB03G25210, OB03G25240, OB03G25320, OB03G25330, OB03G25430, OB03G25510,
OB03G25610, OB03G25660, OB03G25690, OB03G25820, OB03G25850, OB03G26010, OB03G26080, OB03G26100, OB03G26150, OB03G26160, OB03G26200, OB03G26210, OB03G26220, OB03G26240, OB03G26280, OB03G26350, OB03G26360, OB03G26390, OB03G26440, OB03G26480, OB03G26500, OB03G26540, OB03G26580, OB03G26610, OB03G26620,
OB03G26630, OB03G26660, OB03G26710, OB03G26720, OB03G26760, OB03G26900, OB03G27150, OB03G27160, OB03G27200, OB03G27320, OB03G27370, OB03G27420, OB03G27610, OB03G27710, OB03G27730, OB03G27740, OB03G27760, OB03G27900, OB03G27910, OB03G28090, OB03G28120, OB03G28150, OB03G28180, OB03G28220, OB03G28230,
OB03G28340, OB03G28370, OB03G28460, OB03G28500, OB03G28520, OB03G28550, OB03G28570, OB03G28630, OB03G28640, OB03G28650, OB03G28700, OB03G28740, OB03G28750, OB03G28760, OB03G28790, OB03G28800, OB03G28820, OB03G28970, OB03G28990, OB03G29160, OB03G29180, OB03G29210, OB03G29250, OB03G29270, OB03G29610,
OB03G29660, OB03G29720, OB03G29970, OB03G30040, OB03G30090, OB03G30310, OB03G30330, OB03G30450, OB03G30490, OB03G30950, OB03G31010, OB03G31080, OB03G31140, OB03G31210, OB03G31360, OB03G31410, OB03G31480, OB03G31490, OB03G31590, OB03G32080, OB03G32250, OB03G32290, OB03G32330, OB03G32440, OB03G32470,
OB03G32500, OB03G32520, OB03G32530, OB03G32540, OB03G32640, OB03G32650, OB03G32660, OB03G32740, OB03G32820, OB03G32840, OB03G32910, OB03G33050, OB03G33160, OB03G33170, OB03G33250, OB03G33260, OB03G33490, OB03G33540, OB03G33660, OB03G33750, OB03G33820, OB03G33880, OB03G34150, OB03G34210, OB03G34230,
OB03G34470, OB03G34480, OB03G34580, OB03G34650, OB03G34700, OB03G34720, OB03G34730, OB03G35000, OB03G35190, OB03G35210, OB03G35240, OB03G35310, OB03G35320, OB03G35330, OB03G35360, OB03G35500, OB03G35510, OB03G35590, OB03G35670, OB03G35700, OB03G36050, OB03G36140, OB03G36360, OB03G36460, OB03G36480,
OB03G36540, OB03G37020, OB03G37030, OB03G37100, OB03G37140, OB03G37250, OB03G37300, OB03G37360, OB03G37390, OB03G37440, OB03G37520, OB03G37640, OB03G37650, OB03G37670, OB03G37730, OB03G37800, OB03G37820, OB03G37900, OB03G37960, OB03G37980, OB03G37990, OB03G38010, OB03G38030, OB03G38040, OB03G38060,
OB03G38140, OB03G38240, OB03G38250, OB03G38280, OB03G38330, OB03G38380, OB03G38450, OB03G38620, OB03G38660, OB03G38740, OB03G38750, OB03G38810, OB03G39020, OB03G39040, OB03G39050, OB03G39120, OB03G39140, OB03G39190, OB03G39290, OB03G39330, OB03G39340, OB03G39420, OB03G39470, OB03G39510, OB03G39520,
OB03G39610, OB03G39620, OB03G39670, OB03G39710, OB03G39760, OB03G39790, OB03G39870, OB03G39980, OB03G39990, OB03G40130, OB03G40160, OB03G40180, OB03G40220, OB03G40280, OB03G40290, OB03G40320, OB03G40380, OB03G40410, OB03G40440, OB03G40490, OB03G40500, OB03G40520, OB03G40610, OB03G40660, OB03G40850,
OB03G40900, OB03G40960, OB03G40970, OB03G40990, OB03G41100, OB03G41190, OB03G41200, OB03G41250, OB03G41260, OB03G41270, OB03G41280, OB03G41390, OB03G41420, OB03G41530, OB03G41550, OB03G41560, OB03G41570, OB03G41580, OB03G41600, OB03G41630, OB03G41740, OB03G41770, OB03G41800, OB03G41850, OB03G41860,
OB03G41900, OB03G41960, OB03G41980, OB03G42000, OB03G42060, OB03G42140, OB03G42150, OB03G42160, OB03G42170, OB03G42180, OB03G42200, OB03G42230, OB03G42280, OB03G42320, OB03G42330, OB03G42340, OB03G42400, OB03G42420, OB03G42470, OB03G42500, OB03G42510, OB03G42530, OB03G42600, OB03G42700, OB03G42810,
OB03G42970, OB03G43110, OB03G43200, OB03G43440, OB03G43490, OB03G43540, OB03G43580, OB03G43620, OB03G43670, OB03G43700, OB03G43760, OB03G43790, OB03G43860, OB03G43900, OB03G44010, OB03G44070, OB03G44180, OB03G44250, OB03G44280, OB03G44330, OB03G44360, OB03G44400, OB03G44490, OB03G44510, OB03G44550,
OB03G44610, OB03G44640, OB03G44660, OB03G44710, OB03G44720, OB03G44730, OB03G44770, OB03G45150, OB03G45160, OB03G45190, OB03G45210, OB03G45240, OB03G45280, OB03G45440, OB03G45600, OB03G45690, OB03G45700, OB03G45720, OB03G45740, OB03G45870, OB03G45910, OB03G45960, OB03G45980, OB03G46010, OB03G46110,
OB03G46190, OB03G46200, OB03G46270, OB03G46320, OB03G46330, OB03G46360, OB03G46400, OB03G46420, OB03G46490, OB03G46550, OB03G46700, OB03G46750, OB03G46820, OB03G46850, OB03G46970, OB03G47040, OB03G47070, OB03G47170, OB03G47250, OB03G47320, OB03G47330, OB03G47350, OB03G47390, OB03G47420, OB03G47440,
OB03G47500, OB03G47600, OB03G47650, OB03G47660, OB03G47710, OB03G47790, OB03G47800, OB03G47820, OB03G47860, OB03G47920, OB03G47950, OB03G47990, OB03G48040, OB03G48050, OB03G48380, OB03G48390, OB03G48470, OB03G48530, OB03G48540, OB03G48870, OB03G48950, OB03G48960, OB04G10200, OB04G10280, OB04G10360,
OB04G10410, OB04G10500, OB04G10560, OB04G10630, OB04G10690, OB04G11200, OB04G11220, OB04G11880, OB04G12360, OB04G12470, OB04G12500, OB04G12520, OB04G12530, OB04G12610, OB04G12620, OB04G12630, OB04G12980, OB04G13410, OB04G13590, OB04G13830, OB04G13840, OB04G13910, OB04G13950, OB04G13960, OB04G14320,
OB04G14410, OB04G14440, OB04G14540, OB04G14790, OB04G14830, OB04G14870, OB04G14880, OB04G15000, OB04G15010, OB04G15300, OB04G15480, OB04G15540, OB04G15710, OB04G15830, OB04G15870, OB04G15880, OB04G16010, OB04G16080, OB04G16350, OB04G16450, OB04G16630, OB04G17150, OB04G17250, OB04G17300, OB04G17450,
OB04G17570, OB04G17580, OB04G17610, OB04G17660, OB04G17670, OB04G17740, OB04G17750, OB04G17910, OB04G17930, OB04G17940, OB04G18050, OB04G18090, OB04G18250, OB04G18280, OB04G18500, OB04G18730, OB04G18760, OB04G18840, OB04G18860, OB04G18990, OB04G19030, OB04G19200, OB04G19220, OB04G19230, OB04G19320,
OB04G19340, OB04G19370, OB04G19380, OB04G19450, OB04G19460, OB04G19540, OB04G19630, OB04G19700, OB04G19720, OB04G19750, OB04G19790, OB04G19850, OB04G19970, OB04G20030, OB04G20050, OB04G20180, OB04G20220, OB04G20270, OB04G20370, OB04G20390, OB04G20410, OB04G20530, OB04G20680, OB04G20730, OB04G20750,
OB04G20830, OB04G20860, OB04G20880, OB04G20900, OB04G20920, OB04G20970, OB04G20990, OB04G21020, OB04G21060, OB04G21330, OB04G21380, OB04G21390, OB04G21420, OB04G21500, OB04G21540, OB04G21820, OB04G21850, OB04G21910, OB04G21950, OB04G22030, OB04G22050, OB04G22060, OB04G22070, OB04G22090, OB04G22210,
OB04G22230, OB04G22240, OB04G22390, OB04G22460, OB04G22570, OB04G22590, OB04G22640, OB04G22690, OB04G22740, OB04G22750, OB04G22830, OB04G22880, OB04G23010, OB04G23020, OB04G23110, OB04G23130, OB04G23230, OB04G23330, OB04G23350, OB04G23420, OB04G23520, OB04G23570, OB04G23660, OB04G23670, OB04G23680,
OB04G23740, OB04G23880, OB04G23930, OB04G23960, OB04G23980, OB04G24010, OB04G24060, OB04G24100, OB04G24150, OB04G24190, OB04G24390, OB04G24480, OB04G24530, OB04G24680, OB04G24740, OB04G24830, OB04G24840, OB04G24900, OB04G24970, OB04G25160, OB04G25270, OB04G25280, OB04G25360, OB04G25370, OB04G25380,
OB04G25390, OB04G25450, OB04G25460, OB04G25560, OB04G25590, OB04G25660, OB04G25710, OB04G25720, OB04G25810, OB04G25880, OB04G25890, OB04G25920, OB04G26040, OB04G26060, OB04G26100, OB04G26240, OB04G26260, OB04G26270, OB04G26280, OB04G26350, OB04G26390, OB04G26400, OB04G26430, OB04G26440, OB04G26460,
OB04G26490, OB04G26500, OB04G26530, OB04G26560, OB04G26600, OB04G26670, OB04G26780, OB04G26820, OB04G26830, OB04G26840, OB04G27010, OB04G27050, OB04G27090, OB04G27100, OB04G27150, OB04G27180, OB04G27200, OB04G27220, OB04G27270, OB04G27320, OB04G27340, OB04G27610, OB04G27620, OB04G27630, OB04G27660,
OB04G27760, OB04G27790, OB04G27800, OB04G27810, OB04G27820, OB04G27880, OB04G27960, OB04G28020, OB04G28050, OB04G28090, OB04G28170, OB04G28180, OB04G28230, OB04G28260, OB04G28460, OB04G28510, OB04G28530, OB04G28540, OB04G28550, OB04G28680, OB04G28750, OB04G28770, OB04G28790, OB04G28900, OB04G28940,
OB04G28970, OB04G29000, OB04G29010, OB04G29040, OB04G29060, OB04G29070, OB04G29080, OB04G29340, OB04G29380, OB04G29520, OB04G29590, OB04G29600, OB04G29620, OB04G29720, OB04G29750, OB04G29930, OB04G29970, OB04G29990, OB04G30010, OB04G30090, OB04G30130, OB04G30320, OB04G30330, OB04G30410, OB04G30440,
OB04G30570, OB04G30580, OB04G30590, OB04G30730, OB04G30760, OB04G30790, OB04G30920, OB04G31010, OB04G31060, OB04G31070, OB04G31120, OB04G31160, OB04G31370, OB04G31380, OB04G31450, OB04G31580, OB04G31650, OB04G31680, OB04G31690, OB04G31800, OB04G31810, OB04G31830, OB04G32030, OB04G32070, OB04G32230,
OB04G32340, OB04G32430, OB04G32490, OB04G32540, OB04G32840, OB04G32850, OB04G32870, OB04G32930, OB04G33060, OB04G33150, OB04G33160, OB04G33170, OB04G33390, OB04G33420, OB04G33450, OB04G33550, OB04G33570, OB04G33620, OB04G33670, OB04G33760, OB04G33800, OB04G33840, OB04G33850, OB04G33940, OB04G33980,
OB04G34030, OB04G34100, OB04G34110, OB04G34220, OB04G34270, OB04G34480, OB04G34490, OB04G34600, OB04G34620, OB04G34720, OB04G34770, OB04G35040, OB04G35060, OB04G35120, OB04G35160, OB04G35240, OB04G35530, OB04G35590, OB04G35720, OB04G35750, OB04G35970, OB04G35980, OB04G36000, OB04G36100, OB04G36130,
OB04G36140, OB04G36210, OB04G36220, OB04G36230, OB04G36360, OB04G36550, OB04G36650, OB04G36660, OB04G36750, OB04G36800, OB04G36840, OB04G36910, OB04G37120, OB04G37390, OB04G37460, OB04G37580, OB04G37660, OB04G37710, OB04G37800, OB04G37810, OB04G37850, OB05G10100, OB05G10160, OB05G10200, OB05G10280,
OB05G10320, OB05G10440, OB05G10480, OB05G10590, OB05G10620, OB05G10670, OB05G10690, OB05G10700, OB05G10770, OB05G10800, OB05G10870, OB05G10960, OB05G10970, OB05G10990, OB05G11050, OB05G11070, OB05G11100, OB05G11130, OB05G11140, OB05G11150, OB05G11220, OB05G11270, OB05G11310, OB05G11330, OB05G11410,
OB05G11460, OB05G11560, OB05G11790, OB05G11810, OB05G11880, OB05G12060, OB05G12090, OB05G12180, OB05G12230, OB05G12260, OB05G12280, OB05G12350, OB05G12360, OB05G12570, OB05G12580, OB05G12610, OB05G12630, OB05G12660, OB05G12670, OB05G12710, OB05G12890, OB05G12900, OB05G13140, OB05G13310, OB05G13330,
OB05G13380, OB05G13420, OB05G13450, OB05G13560, OB05G13590, OB05G13600, OB05G13660, OB05G13680, OB05G13730, OB05G13740, OB05G13830, OB05G14020, OB05G14050, OB05G14060, OB05G14290, OB05G14360, OB05G14410, OB05G14450, OB05G14660, OB05G14750, OB05G14770, OB05G14780, OB05G14950, OB05G14980, OB05G15350,
OB05G15530, OB05G15610, OB05G15650, OB05G15730, OB05G15790, OB05G15820, OB05G16280, OB05G16350, OB05G16370, OB05G16470, OB05G16500, OB05G16510, OB05G16520, OB05G16530, OB05G16630, OB05G16780, OB05G16940, OB05G17000, OB05G17150, OB05G17250, OB05G17360, OB05G17570, OB05G17910, OB05G17960, OB05G18160,
OB05G18220, OB05G18240, OB05G18300, OB05G18330, OB05G18600, OB05G18780, OB05G18820, OB05G18860, OB05G19020, OB05G19180, OB05G19330, OB05G19630, OB05G19650, OB05G19800, OB05G19830, OB05G19960, OB05G20110, OB05G20140, OB05G20150, OB05G20180, OB05G20270, OB05G20320, OB05G20370, OB05G20850, OB05G20910,
OB05G20950, OB05G21060, OB05G21130, OB05G21190, OB05G21250, OB05G21270, OB05G21300, OB05G21410, OB05G21440, OB05G21470, OB05G21540, OB05G21580, OB05G21590, OB05G21600, OB05G21650, OB05G22050, OB05G22110, OB05G22160, OB05G22190, OB05G22320, OB05G22370, OB05G22430, OB05G22630, OB05G22650, OB05G22860,
OB05G23090, OB05G23100, OB05G23220, OB05G23280, OB05G23310, OB05G23430, OB05G23450, OB05G23470, OB05G23480, OB05G23500, OB05G23510, OB05G23540, OB05G23730, OB05G23820, OB05G23900, OB05G23910, OB05G23970, OB05G24030, OB05G24230, OB05G24390, OB05G24400, OB05G24410, OB05G24450, OB05G24460, OB05G24560,
OB05G24640, OB05G24660, OB05G24780, OB05G25110, OB05G25210, OB05G25370, OB05G25520, OB05G25830, OB05G25900, OB05G25940, OB05G26010, OB05G26150, OB05G26240, OB05G26310, OB05G26380, OB05G26390, OB05G26420, OB05G26520, OB05G26630, OB05G26650, OB05G26780, OB05G26840, OB05G26900, OB05G26920, OB05G27000,
OB05G27010, OB05G27260, OB05G27330, OB05G27370, OB05G27410, OB05G27570, OB05G27650, OB05G27660, OB05G27750, OB05G28010, OB05G28020, OB05G28090, OB05G28470, OB05G28610, OB05G28640, OB05G28650, OB05G28680, OB05G28730, OB05G28750, OB05G28890, OB05G29020, OB05G29070, OB05G29080, OB05G29160, OB05G29260
